One subsystem of AGORA2 Atopobium rimae ATCC 49626, a genome-scale metabolic model of Atopobium rimae ATCC 49626, version 2.01: 4 reactions and 4 genes.

reaction | equation | compartment | EC | gene rule | PMID
Adenine Phosphoribosyltransferase | Adenine + 5-Phospho-alpha-D-ribose 1-diphosphate → AMP + Diphosphate | cytosol | 2.4.2.7, 2.4.2.8 | g.2245.peg.518 | -
Guanine Phosphoribosyltransferase | Guanine + 5-Phospho-alpha-D-ribose 1-diphosphate → GMP + Diphosphate | cytosol | 2.4.2.22, 2.4.2.7, 2.4.2.8 | g.2245.peg.1314 | -
Hypoxanthine Phosphoribosyltransferase (Hypoxanthine) | Hypoxanthine + 5-Phospho-alpha-D-ribose 1-diphosphate → IMP + Diphosphate | cytosol | 2.4.2.8 | g.2245.peg.1314 | -
uracil phosphoribosyltransferase | 5-Phospho-alpha-D-ribose 1-diphosphate + uracil → Diphosphate + UMP | cytosol | 2.4.2.9 | (g.2245.peg.128 or g.2245.peg.314) and g.2245.peg.314 | -

Genes: g.2245.peg.518, g.2245.peg.1314, g.2245.peg.128, g.2245.peg.314

Subsystem: Nucleotide salvage pathway